A KEGG organism pathway
Organism: Apilactobacillus bombintestini (Prokaryotes > Bacteria > Bacilli > Apilactobacillus)
Derived from the reference map by orthology, which does not show that the pathway is active here.

Reactions:
  3-Oxohexanoyl-CoA <=> Butanoyl-CoA + Acetyl-CoA. Acetyl-CoA + Butanoyl-CoA <=> CoA + 3-Oxohexanoyl-CoA (R01177, EC 2.3.1.9). Catalysed by acetyl-CoA C-acetyltransferase: D7I45_00140.
  Acetoacetyl-CoA <=> Acetyl-CoA. 2 Acetyl-CoA <=> CoA + Acetoacetyl-CoA (R00238, EC 2.3.1.9). Catalysed by acetyl-CoA C-acetyltransferase: D7I45_00140.
  Primary alcohol <=> Aldehyde. Primary alcohol + NAD+ <=> Aldehyde + NADH + H+ (R00623, EC 1.1.1.1). Catalysed by acetaldehyde dehydrogenase / alcohol dehydrogenase: D7I45_00610; alcohol dehydrogenase, propanol-preferring: adhP (D7I45_01785).

Name of this pathway: Fatty acid degradation - Apilactobacillus bombintestini
KEGG pathway abom00071
Class: Metabolism > Lipid metabolism
